Monobactam biosynthesis - Blautia wexlerae
KEGG pathway bwx00261
Organism: Blautia wexlerae (Prokaryotes > Bacteria > Clostridia > Blautia)
The steps and any description are KEGG's general ones. This genome's genes are matched to them by orthology.
Class: Metabolism > Biosynthesis of other secondary metabolites

Reactions
* L-Aspartate => 4-Phospho-L-aspartate. ATP + L-Aspartate <=> ADP + 4-Phospho-L-aspartate (R00480, EC 2.7.2.4). Catalysed by aspartate kinase: NQ550_05815, NQ550_18130.
* Sulfate => Adenylyl sulfate. ATP + Sulfate <=> Diphosphate + Adenylyl sulfate (R00529, EC 2.7.7.4). Catalysed by bifunctional enzyme CysN/CysC: NQ550_19050; sulfate adenylyltransferase subunit 2: cysD (NQ550_19055).
* Pyruvate + L-Aspartate 4-semialdehyde => (2S,4S)-4-Hydroxy-2,3,4,5-tetrahydrodipicolinate. L-Aspartate 4-semialdehyde + Pyruvate <=> (2S,4S)-4-Hydroxy-2,3,4,5-tetrahydrodipicolinate + H2O (R10147, EC 4.3.3.7). Catalysed by 4-hydroxy-tetrahydrodipicolinate synthase: dapA (NQ550_18200).
* (2S,4S)-4-Hydroxy-2,3,4,5-tetrahydrodipicolinate => 2,3,4,5-Tetrahydrodipicolinate. 2,3,4,5-Tetrahydrodipicolinate + NAD+ + H2O <=> (2S,4S)-4-Hydroxy-2,3,4,5-tetrahydrodipicolinate + NADH + H+ (R04198, EC 1.17.1.8). Catalysed by 4-hydroxy-tetrahydrodipicolinate reductase: dapB (NQ550_18195).
* (2S,4S)-4-Hydroxy-2,3,4,5-tetrahydrodipicolinate => 2,3,4,5-Tetrahydrodipicolinate. 2,3,4,5-Tetrahydrodipicolinate + NADP+ + H2O <=> (2S,4S)-4-Hydroxy-2,3,4,5-tetrahydrodipicolinate + NADPH + H+ (R04199, EC 1.17.1.8). Catalysed by 4-hydroxy-tetrahydrodipicolinate reductase: dapB.

Other genes on the map
* asd (NQ550_06680): aspartate-semialdehyde dehydrogenase [K00133; EC 1.2.1.11]
